Organism: Brassica oleracea
Source: MapMan bin assignment (PLAZA 5.0)

Triskelion structure (11):
BolC1t05334H, BolC3t15050H, BolC3t16601H, BolC3t16733H, BolC4t22363H, BolC4t25690H, BolC4t28278H, BolC5t34359H, BolC5t34568H, BolC8t51765H, BolC9t59396H

AP-1 network cargo adaptor complex (10):
BolC9t56364H, BolC7t40998H, BolC7t45772H, BolC1t03703H, BolC7t42538H, BolC8t52398H, BolC1t00340H, BolC1t03636H, BolC5t29656H, BolC5t31007H

AP-2 cargo adaptor complex (9):
BolC1t03387H, BolC2t10803H, BolC6t35347H, BolC7t43536H, BolC7t45772H, BolC9t55406H, BolC9t55735H, BolC9t56364H, BolC9t58261H

AP-3 cargo adaptor complex (4):
BolC7t45117H, BolC8t50690H, BolC5t33475H, BolC9t55306H

AP-4 vacuole cargo adaptor complex (9):
BolC1t01916H, BolC3t13090H, BolC5t31222H, BolC5t31815H, BolC7t40613H, BolC7t45858H, BolC8t48577H, BolC9t54396H, BolC9t59361H

AP-5 cargo adaptor complex (4):
BolC1t04393H, BolC3t13425H, BolC3t17019H, BolC3t17030H

TPLATE cargo co-adaptor complex (19):
BolC1t00664H, BolC2t10823H, BolC3t13940H, BolC3t14282H, BolC4t27070H, BolC5t30088H, BolC5t30637H, BolC5t30758H, BolC7t42734H, BolC7t42821H, BolC7t44829H, BolC8t49662H, BolC8t49733H, BolC8t50184H, BolC8t51437H, BolC8t52049H, BolC9t53629H, BolC9t56986H, BolC9t57782H

Accessory factor activities (29):
BolC1t00244H, BolC1t02072H, BolC2t07574H, BolC2t08521H, BolC2t11056H, BolC2t11146H, BolC3t19921H, BolC3t20585H, BolC5t28946H, BolC5t29101H, BolC5t30009H, BolC5t30042H, BolC5t30762H, BolC5t31274H, BolC5t31645H, BolC5t33775H, BolC6t39239H, BolC6t39945H, BolC6t39967H, BolC6t40168H, BolC7t42030H, BolC7t42348H, BolC7t42732H, BolC7t43760H, BolC8t46840H,
BolC8t46966H, BolC8t52812H, BolC9t53146H, BolC9t57754H

Plasma membrane detachment (4):
BolC4t24188H, BolC8t48991H, BolC1t03594H, BolC5t29591H

MapMan bin: Vesicle trafficking > post-Golgi trafficking > clathrin coated vesicle (CCV) machinery
Identifier: 22.3.1
Parent bin: Vesicle trafficking > post-Golgi trafficking
Child terms with annotated genes: Vesicle trafficking > post-Golgi trafficking > clathrin coated vesicle (CCV) machinery > clathrin triskelion structure (11); Vesicle trafficking > post-Golgi trafficking > clathrin coated vesicle (CCV) machinery > AP-1 trans-Golgi network cargo adaptor complex (10); Vesicle trafficking > post-Golgi trafficking > clathrin coated vesicle (CCV) machinery > AP-2 cargo adaptor complex (9); Vesicle trafficking > post-Golgi trafficking > clathrin coated vesicle (CCV) machinery > AP-3 cargo adaptor complex (4); Vesicle trafficking > post-Golgi trafficking > clathrin coated vesicle (CCV) machinery > AP-4 vacuole cargo adaptor complex (9); Vesicle trafficking > post-Golgi trafficking > clathrin coated vesicle (CCV) machinery > AP-5 cargo adaptor complex (4); Vesicle trafficking > post-Golgi trafficking > clathrin coated vesicle (CCV) machinery > TPLATE cargo co-adaptor complex (19); Vesicle trafficking > post-Golgi trafficking > clathrin coated vesicle (CCV) machinery > CCV accessory factor activities (29); Vesicle trafficking > post-Golgi trafficking > clathrin coated vesicle (CCV) machinery > CCV plasma membrane detachment (4)
